# Nitrogen metabolism - Desulforamulus ferrireducens
KEGG pathway dfg00910
Organism: Desulforamulus ferrireducens (Prokaryotes > Bacteria > Clostridia > Desulforamulus)
Projected from a reference pathway through KEGG orthologs, so not all of it need apply to this organism.
Class: Metabolism > Energy metabolism

Reactions:
Nitrogen => Ammonia. 16 ATP + Nitrogen + 8 Reduced ferredoxin + 8 H+ + 16 H2O <=> 16 Orthophosphate + 16 ADP + 8 Oxidized ferredoxin + 2 Ammonia + Hydrogen (R05185, EC 1.18.6.1). Catalysed by nitrogenase molybdenum-iron protein alpha chain: B0537_09995; nitrogenase iron protein NifH: B0537_10010; nitrogenase molybdenum-iron protein beta chain: B0537_09990.
Nitrite => Ammonia. Ammonia + 2 H2O + 6 Ferricytochrome c <=> Nitrite + 6 Ferrocytochrome c + 6 H+ (R05712, EC 1.7.2.2). Catalysed by nitrite reductase (cytochrome c-552): B0537_03960, B0537_07535, B0537_08415; cytochrome c nitrite reductase small subunit: B0537_03955, B0537_07530, B0537_08410.
Ammonia => L-Glutamine. ATP + L-Glutamate + Ammonia <=> ADP + Orthophosphate + L-Glutamine (R00253, EC 6.3.1.2). Catalysed by glutamine synthetase: B0537_09025, B0537_14095, B0537_14105.
L-Glutamate <=> Ammonia. L-Glutamate + NADP+ + H2O <=> 2-Oxoglutarate + Ammonia + NADPH + H+ (R00248, EC 1.4.1.13, 1.4.1.4). Catalysed by glutamate dehydrogenase (NADP+): B0537_06015; glutamate synthase (NADPH) large chain: B0537_09030; glutamate synthase (NADPH) small chain: B0537_03575, B0537_05045, B0537_09035.
L-Glutamine => L-Glutamate. 2 L-Glutamate + NADP+ <=> L-Glutamine + 2-Oxoglutarate + NADPH + H+ (R00114, EC 1.4.1.13). Catalysed by glutamate synthase (NADPH) large chain: B0537_09030; glutamate synthase (NADPH) small chain: B0537_03575, B0537_05045, B0537_09035.
CO2 => HCO3-. HCO3- + H+ <=> CO2 + H2O (R10092, EC 4.2.1.1). Catalysed by carbonic anhydrase: B0537_03165.
Hydroxylamine => Ammonia. Ammonia + NAD+ + H2O <=> Hydroxylamine + NADH + H+ (R00143, EC 1.7.99.1). Catalysed by hydroxylamine reductase: B0537_03580, B0537_06545, B0537_14690.
2-Nitropropane => Nitrite. Ethylnitronate + Oxygen + Reduced FMN <=> Acetaldehyde + Nitrite + FMN + H2O (R00025, EC 1.13.12.16). Catalysed by nitronate monooxygenase: B0537_14570.

Modules complete in this genome:
Nitrogen fixation, nitrogen => ammonia (M00175)
